L-methionine biosynthesis via salvage pathway in Bacillus safensis

Class: Amino-acid biosynthesis. Proteins placed by automatic annotation (unreviewed entries).

Sub-pathway: S-methyl-5-thio-alpha-D-ribose 1-phosphate from S-methyl-5'-thioadenosine (hydrolase route)
Step 1 of 2: adenosylhomocysteine nucleosidase (EC 3.2.2.9); methylthioadenosine nucleosidase (EC 3.2.2.16). Genes: mtnN (FX981_02927, A0A5C0WKD9)
  S-methyl-5'-thioadenosine + H2O = 5-(methylsulfanyl)-D-ribose + adenine [RHEA:13617]
  5'-deoxyadenosine + H2O = 5-deoxy-D-ribose + adenine [RHEA:29859]
  S-adenosyl-L-homocysteine + H2O = S-(5-deoxy-D-ribos-5-yl)-L-homocysteine + adenine [RHEA:17805]
Step 2 of 2: S-methyl-5-thioribose kinase (EC 2.7.1.100). Genes: mtnK (FX981_00226, A0A5C0WC58)
  5-(methylsulfanyl)-D-ribose + ATP = 5-(methylsulfanyl)-alpha-D-ribose 1-phosphate + ADP + H(+) [RHEA:22312]

Sub-pathway: L-methionine from S-methyl-5-thio-alpha-D-ribose 1-phosphate
Step 1 of 6: S-methyl-5-thioribose-1-phosphate isomerase (EC 5.3.1.23). Genes: mtnA (FX981_00227, A0A5C0WE07)
  5-(methylsulfanyl)-alpha-D-ribose 1-phosphate = 5-(methylsulfanyl)-D-ribulose 1-phosphate [RHEA:19989]
Step 2 of 6: methylthioribulose 1-phosphate dehydratase (EC 4.2.1.109). Genes: mtnB (FX981_00222, A0A5C0WAR5)
  5-(methylsulfanyl)-D-ribulose 1-phosphate = 5-methylsulfanyl-2,3-dioxopentyl phosphate + H2O [RHEA:15549]
Step 3 of 6: 2,3-diketo-5-methylthiopentyl-1-phosphate enolase (EC 5.3.2.5). Genes: mtnW (FX981_00224, A0A5C0WD65)
  5-methylsulfanyl-2,3-dioxopentyl phosphate = 2-hydroxy-5-methylsulfanyl-3-oxopent-1-enyl phosphate [RHEA:18769]
Step 4 of 6: 2-hydroxy-3-keto-5-methylthiopentenyl-1-phosphate phosphatase (EC 3.1.3.87). Genes: mtnX (FX981_00223, A0A5C0WAQ9)
  2-hydroxy-5-methylsulfanyl-3-oxopent-1-enyl phosphate + H2O = 1,2-dihydroxy-5-(methylsulfanyl)pent-1-en-3-one + phosphate [RHEA:14481]
Step 5 of 6: acireductone dioxygenase (Ni(2+)-requiring) (EC 1.13.11.53); acireductone dioxygenase (Fe(2+)-requiring) (EC 1.13.11.54). Genes: mtnD (FX981_00221, A0A1L6ZKA3)
  1,2-dihydroxy-5-(methylsulfanyl)pent-1-en-3-one + O2 = 3-(methylsulfanyl)propanoate + CO + formate + 2 H(+) [RHEA:14161]
  1,2-dihydroxy-5-(methylsulfanyl)pent-1-en-3-one + O2 = 4-methylsulfanyl-2-oxobutanoate + formate + 2 H(+) [RHEA:24504]
